Organism: Iodobacter ciconiae. Proteins placed by automatic annotation (unreviewed entries).

Member: apolipoprotein N-acyltransferase (EC 2.3.1.269). Genes: lnt (EJO50_16395, A0A3S8ZWL7)
  N-terminal S-1,2-diacyl-sn-glyceryl-L-cysteinyl-[lipoprotein] + a glycerophospholipid = N-acyl-S-1,2-diacyl-sn-glyceryl-L-cysteinyl-[lipoprotein] + a 2-acyl-sn-glycero-3-phospholipid + H(+) [RHEA:48228]

Pathway: lipoprotein biosynthesis (N-acyl transfer) (protein modification) in Iodobacter ciconiae.
